L-histidine degradation into L-glutamate in Flavihumibacter petaseus NBRC 106054

Class: Amino-acid degradation. Proteins placed by automatic annotation (unreviewed entries).

Sub-pathway: N-formimidoyl-L-glutamate from L-histidine
Step 1 of 3: histidine ammonia-lyase (EC 4.3.1.3). Genes: hutH (FPE01S_07_00560, A0A0E9N789)
  L-histidine = trans-urocanate + NH4(+) [RHEA:21232]
Step 2 of 3: urocanate hydratase (EC 4.2.1.49). Genes: hutU (FPE01S_07_00550, A0A0E9N6U3)
  4-imidazolone-5-propanoate = trans-urocanate + H2O [RHEA:13101]
Step 3 of 3: imidazolonepropionase (EC 3.5.2.7). Genes: hutI (FPE01S_07_00530, A0A0E9N8E9)
  4-imidazolone-5-propanoate + H2O = N-formimidoyl-L-glutamate [RHEA:23660]
